UDP-α-D-galactose biosynthesis

Organism: Zea mays NC350
Source: MaizeGDB_E2P2_NC350 E2P2 pathway table (computationally predicted pathway/genome database)

Identifier: PWY-7344
Synonyms: UDP-D-galactose biosynthesis
Pathway class: UDP-sugar Biosynthesis
Linked pathways: UDP-α-D-glucose -> UDP-α-D-glucose biosynthesis I
Evidence in the reference record: experimental

Summary (from the reference record of this pathway):
UDP-α-D-galactose is the activated form of D-galactopyranose. While it is often produced as an intermediate of galactose catabolism (see D-galactose degradation I (Leloir pathway)), this nucleotide sugar is also involved in the production of many types of polysaccharides, glycans, and glycoconjugates in both prokaryotes and eukaryotes. In prokaryotes, UDP-α-D-galactose is a common precursor for O-antigens and S-layer polysaccharides (see superpathway of UDP-glucose-derived O-antigen building blocks biosynthesis), protein glycosylation (see for example protein O-glycosylation (bacterial)) and cell wall polymers (see mycolyl-arabinogalactan-peptidoglycan complex biosynthesis). A few examples for eukaryotic polysaccharides whose biosynthesis requires UDP-α-D-galactose include xyloglucans (xyloglucan biosynthesis), glycolipids (galactolipid biosynthesis I), glycosaminoglycans (glycosaminoglycan-protein linkage region biosynthesis), glycoalkaloids (α-solanine/α-chaconine biosynthesis), fagopyritols (A series fagopyritols biosynthesis) and saponins (soybean saponin I biosynthesis).

Reaction steps:
1. UDP-α-D-glucose <=> UDP-α-D-galactose (EC 5.1.3.2; UDPGLUCEPIM-RXN)
   enzyme: UDP-glucose 4-epimerase, encoded by Zm00036ab017490, Zm00036ab044030, Zm00036ab101060, Zm00036ab318340, Zm00036ab319530, Zm00036ab319560, Zm00036ab328990

Genes (7): Zm00036ab017490, Zm00036ab044030, Zm00036ab101060, Zm00036ab318340, Zm00036ab319530, Zm00036ab319560, Zm00036ab328990
